Menaquinone biosynthesis in Loxia leucoptera

Class: Quinol/quinone metabolism. Proteins placed by automatic annotation (unreviewed entries).

Member: 4-hydroxybenzoate polyprenyltransferase (EC 2.5.1.39). Genes: Ubiad1 (LOXLEU_R04244, A0A7K9G8R8)
  menadiol + (2E,6E,10E)-geranylgeranyl diphosphate = menaquinol-4 + diphosphate [RHEA:74083]
  all-trans-decaprenyl diphosphate + 4-hydroxybenzoate = 4-hydroxy-3-(all-trans-decaprenyl)benzoate + diphosphate [RHEA:44564]
